Clusters of the STRING functional association network
Organism: Citrus x clementina

U2 snRNP, and SF3B4, RNA recognition motif 1: V4RHN1_9ROSI, V4RUG8_9ROSI, V4RYV8_9ROSI, V4S2K9_9ROSI, V4S2X8_9ROSI, V4S4Z1_9ROSI, V4S6W4_9ROSI, V4SCP3_9ROSI, V4SEF4_9ROSI, V4SJY2_9ROSI, V4SNI9_9ROSI, V4SRR2_9ROSI, V4T1I4_9ROSI, V4T418_9ROSI, V4T9X0_9ROSI, V4TBB7_9ROSI, V4TI41_9ROSI, V4TNG4_9ROSI, V4TVN5_9ROSI, V4TXY1_9ROSI, V4TZY9_9ROSI, V4U0E6_9ROSI, V4U1K8_9ROSI, V4U5R1_9ROSI, V4U6J7_9ROSI, V4U8B7_9ROSI, V4UB45_9ROSI, V4UB47_9ROSI, V4UBC3_9ROSI, V4UCU5_9ROSI, V4UCX6_9ROSI, V4UEB8_9ROSI, V4UU81_9ROSI, V4UVB1_9ROSI, V4V8U5_9ROSI, V4VVV4_9ROSI, V4VZ98_9ROSI, V4WFR8_9ROSI
Mostly uncharacterized, incl. Protein TRM32-like, and Atos-like, C-terminal: V4RIS4_9ROSI, V4RJ35_9ROSI, V4RQC2_9ROSI, V4RTS1_9ROSI, V4SAK8_9ROSI, V4SCC3_9ROSI, V4SF20_9ROSI, V4SKJ8_9ROSI, V4SNY6_9ROSI, V4SRJ9_9ROSI, V4SYW6_9ROSI, V4T1Z8_9ROSI, V4T4N3_9ROSI, V4T9W0_9ROSI, V4TBZ7_9ROSI, V4TF20_9ROSI, V4TJR1_9ROSI, V4TRY3_9ROSI, V4TX76_9ROSI, V4U4N8_9ROSI, V4UIU0_9ROSI, MLO-14
Mostly uncharacterized, incl. Protein TRM32-like, and Atos-like, C-terminal: V4RJ35_9ROSI, V4RQC2_9ROSI, V4RTS1_9ROSI, V4SAK8_9ROSI, V4SF20_9ROSI, V4SKJ8_9ROSI, V4SNY6_9ROSI, V4SRJ9_9ROSI, V4T4N3_9ROSI, V4TF20_9ROSI, V4TJR1_9ROSI
U2 snRNP, and SF3B4, RNA recognition motif 1: V4RHN1_9ROSI, V4RUG8_9ROSI, V4S2K9_9ROSI, V4S2X8_9ROSI, V4S4Z1_9ROSI, V4S6W4_9ROSI, V4SEF4_9ROSI, V4SJY2_9ROSI, V4SNI9_9ROSI, V4SRR2_9ROSI, V4T1I4_9ROSI, V4T418_9ROSI, V4TBB7_9ROSI, V4TNG4_9ROSI, V4TVN5_9ROSI, V4TXY1_9ROSI, V4TZY9_9ROSI, V4U1K8_9ROSI, V4U5R1_9ROSI, V4U6J7_9ROSI, V4U8B7_9ROSI, V4UB45_9ROSI, V4UBC3_9ROSI, V4UCU5_9ROSI, V4UCX6_9ROSI, V4UEB8_9ROSI, V4UU81_9ROSI, V4UVB1_9ROSI, V4V8U5_9ROSI, V4VVV4_9ROSI, V4VZ98_9ROSI
Mixed, incl. Protein TRM32-like, and Protein of unknown function DUF789: V4RJ35_9ROSI, V4RTS1_9ROSI, V4SNY6_9ROSI, V4SRJ9_9ROSI, V4TJR1_9ROSI
Mixed, incl. Probable zinc-ribbon domain, and Zinc finger, double-stranded RNA binding: V4RIS4_9ROSI, V4T1Z8_9ROSI, V4TBZ7_9ROSI, V4TRY3_9ROSI, V4U4N8_9ROSI, V4UIU0_9ROSI, MLO-14
U2 snRNP, and Matrin/U1-C, C2H2-type zinc finger: V4RHN1_9ROSI, V4RUG8_9ROSI, V4S2K9_9ROSI, V4S2X8_9ROSI, V4S4Z1_9ROSI, V4S6W4_9ROSI, V4SEF4_9ROSI, V4SJY2_9ROSI, V4SNI9_9ROSI, V4SRR2_9ROSI, V4T1I4_9ROSI, V4TNG4_9ROSI, V4TVN5_9ROSI, V4TZY9_9ROSI, V4U1K8_9ROSI, V4U5R1_9ROSI, V4U8B7_9ROSI, V4UB45_9ROSI, V4UBC3_9ROSI, V4UCX6_9ROSI, V4UEB8_9ROSI, V4UU81_9ROSI, V4UVB1_9ROSI, V4V8U5_9ROSI, V4VVV4_9ROSI, V4VZ98_9ROSI
Mostly uncharacterized, incl. Transmembrane protein At5g59350-like, and Protein of unknown function (DUF1645): V4RF33_9ROSI, V4S093_9ROSI, V4S3P5_9ROSI, V4S793_9ROSI, V4SBV0_9ROSI, V4SBZ2_9ROSI, V4SEV2_9ROSI, V4SI41_9ROSI, V4SKY2_9ROSI, V4SMH7_9ROSI, V4SMT6_9ROSI, V4SN95_9ROSI, V4SR45_9ROSI, V4STC4_9ROSI, V4STH0_9ROSI, V4SUD8_9ROSI, V4SUW5_9ROSI, V4SZM6_9ROSI, V4T1B1_9ROSI, V4T807_9ROSI, V4T8B4_9ROSI, V4TCR0_9ROSI, V4TFZ9_9ROSI, V4TM30_9ROSI, V4TTL3_9ROSI, V4TY27_9ROSI, V4TZX0_9ROSI, V4U0A1_9ROSI, V4U168_9ROSI, V4U2U3_9ROSI, V4U594_9ROSI, V4U6A3_9ROSI, V4U7F1_9ROSI, V4UFH2_9ROSI, V4UFT0_9ROSI, V4UIY1_9ROSI, V4UKD8_9ROSI, V4UN54_9ROSI, V4V7J4_9ROSI, V4VFC8_9ROSI, V4VGU9_9ROSI, V4VMF0_9ROSI, V4VMY1_9ROSI, V4W588_9ROSI
Mostly uncharacterized, incl. Protein of unknown function (DUF1645), and Domain of unknown function DUF4378: V4S793_9ROSI, V4SBV0_9ROSI, V4SMH7_9ROSI, V4STC4_9ROSI, V4STH0_9ROSI, V4SUD8_9ROSI, V4SZM6_9ROSI, V4T807_9ROSI, V4T8B4_9ROSI, V4TCR0_9ROSI, V4TM30_9ROSI, V4U0A1_9ROSI, V4U2U3_9ROSI, V4U6A3_9ROSI, V4U7F1_9ROSI, V4UFH2_9ROSI, V4UFT0_9ROSI, V4UKD8_9ROSI, V4UN54_9ROSI, V4V7J4_9ROSI, V4VFC8_9ROSI, V4VGU9_9ROSI, V4VMF0_9ROSI, V4VMY1_9ROSI, V4W588_9ROSI
Mostly uncharacterized, incl. Style development, and Membrane-associated kinase regulator 2/5: V4S793_9ROSI, V4SMH7_9ROSI, V4STC4_9ROSI, V4STH0_9ROSI, V4T807_9ROSI, V4T8B4_9ROSI, V4TCR0_9ROSI, V4TM30_9ROSI, V4U2U3_9ROSI, V4U6A3_9ROSI, V4U7F1_9ROSI, V4UFH2_9ROSI, V4UFT0_9ROSI, V4UKD8_9ROSI, V4UN54_9ROSI, V4VGU9_9ROSI, V4VMF0_9ROSI, V4VMY1_9ROSI
Mixed, incl. Membrane-associated kinase regulator 2/5, and Protein BIG GRAIN 1-like: V4S793_9ROSI, V4SMH7_9ROSI, V4STC4_9ROSI, V4T807_9ROSI, V4TM30_9ROSI, V4U6A3_9ROSI, V4U7F1_9ROSI, V4UFH2_9ROSI, V4UFT0_9ROSI, V4VMY1_9ROSI
Mixed, incl. Protein BIG GRAIN 1-like, and Protein of unknown function (DUF1645): V4S793_9ROSI, V4U6A3_9ROSI, V4U7F1_9ROSI, V4UFH2_9ROSI, V4UFT0_9ROSI
U2 snRNP, and Sm-like protein Lsm6/SmF: V4S2K9_9ROSI, V4S6W4_9ROSI, V4SRR2_9ROSI, V4T1I4_9ROSI, V4TNG4_9ROSI, V4TZY9_9ROSI, V4U1K8_9ROSI, V4UB45_9ROSI, V4UBC3_9ROSI, V4UCX6_9ROSI, V4UEB8_9ROSI, V4UVB1_9ROSI, V4V8U5_9ROSI, V4VVV4_9ROSI
Mixed, incl. Style development, and Protein JASON: V4STH0_9ROSI, V4U2U3_9ROSI, V4UKD8_9ROSI, V4UN54_9ROSI, V4VMF0_9ROSI
Mixed, incl. AT4G37440-like, and Protein LONGIFOLIA 1/2: V4SBV0_9ROSI, V4SUD8_9ROSI, V4SZM6_9ROSI, V4U0A1_9ROSI, V4V7J4_9ROSI, V4VFC8_9ROSI, V4W588_9ROSI
Mixed, incl. Transmembrane protein At5g59350-like, and Amino acid transport across the plasma membrane: V4RF33_9ROSI, V4S093_9ROSI, V4S3P5_9ROSI, V4SBZ2_9ROSI, V4SEV2_9ROSI, V4SI41_9ROSI, V4SKY2_9ROSI, V4SMT6_9ROSI, V4SN95_9ROSI, V4SR45_9ROSI, V4SUW5_9ROSI, V4T1B1_9ROSI, V4TFZ9_9ROSI, V4TTL3_9ROSI, V4TY27_9ROSI, V4TZX0_9ROSI, V4U168_9ROSI, V4U594_9ROSI, V4UIY1_9ROSI
Mixed, incl. Transmembrane protein At5g59350-like, and FCS-Like Zinc finger 10/11: V4RF33_9ROSI, V4S093_9ROSI, V4S3P5_9ROSI, V4SBZ2_9ROSI, V4SEV2_9ROSI, V4SI41_9ROSI, V4SMT6_9ROSI, V4SN95_9ROSI, V4SUW5_9ROSI, V4TZX0_9ROSI, V4U168_9ROSI, V4U594_9ROSI, V4UIY1_9ROSI
Mixed, incl. Transmembrane protein At5g59350-like, and FCS-Like Zinc finger 10/11: V4RF33_9ROSI, V4SBZ2_9ROSI, V4SI41_9ROSI, V4SMT6_9ROSI, V4SN95_9ROSI, V4SUW5_9ROSI, V4U168_9ROSI
U4 snRNP, and Sm-like protein Lsm6/SmF: V4SRR2_9ROSI, V4TZY9_9ROSI, V4U1K8_9ROSI, V4UB45_9ROSI, V4UVB1_9ROSI, V4V8U5_9ROSI
Mixed, incl. COMM domain, and Ninja family: V4SKY2_9ROSI, V4SR45_9ROSI, V4T1B1_9ROSI, V4TFZ9_9ROSI, V4TTL3_9ROSI, V4TY27_9ROSI
Mostly uncharacterized, incl. Protein of unknown function DUF3527, and DUF3741-associated sequence motif: V4RGS5_9ROSI, V4RH22_9ROSI, V4RSY8_9ROSI, V4RT15_9ROSI, V4RU76_9ROSI, V4RWH9_9ROSI, V4S041_9ROSI, V4S353_9ROSI, V4S3K5_9ROSI, V4S3Z2_9ROSI, V4S4S3_9ROSI, V4SCJ9_9ROSI, V4SDC1_9ROSI, V4SEY5_9ROSI, V4SGL0_9ROSI, V4SHL2_9ROSI, V4SJX8_9ROSI, V4SM30_9ROSI, V4SMP2_9ROSI, V4SND0_9ROSI, V4SNJ6_9ROSI, V4SP65_9ROSI, V4SSW1_9ROSI, V4ST89_9ROSI, V4STR3_9ROSI, V4SU02_9ROSI, V4SX03_9ROSI, V4T5H8_9ROSI, V4TA47_9ROSI, V4TC88_9ROSI, V4TCH6_9ROSI, V4TFC5_9ROSI, V4TFH3_9ROSI, V4THL0_9ROSI, V4TJ11_9ROSI, V4TK55_9ROSI, V4TL20_9ROSI, V4TPE3_9ROSI, V4TQK9_9ROSI, V4TRY8_9ROSI, V4U0B3_9ROSI, V4U1U4_9ROSI, V4U2I1_9ROSI, V4U4J7_9ROSI, V4U988_9ROSI, V4U9S3_9ROSI, V4UBZ6_9ROSI, V4UEC5_9ROSI, V4UEW1_9ROSI, V4UFV9_9ROSI, V4UJ93_9ROSI, V4UR46_9ROSI, V4URV8_9ROSI, V4V452_9ROSI, V4VD94_9ROSI, V4VHH0_9ROSI, V4VM22_9ROSI, V4VUJ3_9ROSI, V4W6B8_9ROSI
Mostly uncharacterized, incl. Protein of unknown function DUF3527, and DUF3741-associated sequence motif: V4RGS5_9ROSI, V4RH22_9ROSI, V4RSY8_9ROSI, V4RT15_9ROSI, V4RU76_9ROSI, V4RWH9_9ROSI, V4S041_9ROSI, V4S353_9ROSI, V4S3K5_9ROSI, V4S3Z2_9ROSI, V4SDC1_9ROSI, V4SEY5_9ROSI, V4SGL0_9ROSI, V4SHL2_9ROSI, V4SM30_9ROSI, V4SND0_9ROSI, V4SNJ6_9ROSI, V4SP65_9ROSI, V4SSW1_9ROSI, V4ST89_9ROSI, V4SU02_9ROSI, V4SX03_9ROSI, V4TA47_9ROSI, V4TCH6_9ROSI, V4TFC5_9ROSI, V4TFH3_9ROSI, V4TJ11_9ROSI, V4TK55_9ROSI, V4TPE3_9ROSI, V4TQK9_9ROSI, V4TRY8_9ROSI, V4U0B3_9ROSI, V4U1U4_9ROSI, V4U2I1_9ROSI, V4U4J7_9ROSI, V4U988_9ROSI, V4UBZ6_9ROSI, V4UEC5_9ROSI, V4UEW1_9ROSI, V4UFV9_9ROSI, V4UJ93_9ROSI, V4UR46_9ROSI, V4V452_9ROSI, V4VD94_9ROSI, V4VHH0_9ROSI, V4VM22_9ROSI, V4VUJ3_9ROSI, V4W6B8_9ROSI
Mostly uncharacterized, incl. Protein of unknown function DUF3527, and DUF3741-associated sequence motif: V4RGS5_9ROSI, V4RH22_9ROSI, V4RSY8_9ROSI, V4RU76_9ROSI, V4RWH9_9ROSI, V4S041_9ROSI, V4S3K5_9ROSI, V4S3Z2_9ROSI, V4SDC1_9ROSI, V4SEY5_9ROSI, V4SGL0_9ROSI, V4SHL2_9ROSI, V4SM30_9ROSI, V4SND0_9ROSI, V4SNJ6_9ROSI, V4SP65_9ROSI, V4SSW1_9ROSI, V4ST89_9ROSI, V4SU02_9ROSI, V4TA47_9ROSI, V4TCH6_9ROSI, V4TFC5_9ROSI, V4TFH3_9ROSI, V4TK55_9ROSI, V4TPE3_9ROSI, V4TQK9_9ROSI, V4TRY8_9ROSI, V4U0B3_9ROSI, V4U1U4_9ROSI, V4U2I1_9ROSI, V4U4J7_9ROSI, V4UBZ6_9ROSI, V4UEC5_9ROSI, V4UFV9_9ROSI, V4UJ93_9ROSI, V4V452_9ROSI, V4VD94_9ROSI, V4VHH0_9ROSI, V4VM22_9ROSI, V4VUJ3_9ROSI, V4W6B8_9ROSI
Mostly uncharacterized, incl. DUF3741-associated sequence motif, and Protein of unknown function DUF3527: V4RGS5_9ROSI, V4RH22_9ROSI, V4RSY8_9ROSI, V4RU76_9ROSI, V4RWH9_9ROSI, V4S041_9ROSI, V4S3Z2_9ROSI, V4SDC1_9ROSI, V4SHL2_9ROSI, V4SND0_9ROSI, V4SNJ6_9ROSI, V4SSW1_9ROSI, V4ST89_9ROSI, V4TA47_9ROSI, V4TCH6_9ROSI, V4TFC5_9ROSI, V4TK55_9ROSI, V4TPE3_9ROSI, V4TQK9_9ROSI, V4TRY8_9ROSI, V4U0B3_9ROSI, V4U4J7_9ROSI, V4UEC5_9ROSI, V4UJ93_9ROSI, V4V452_9ROSI, V4VM22_9ROSI, V4VUJ3_9ROSI, V4W6B8_9ROSI
Mixed, incl. Protein of unknown function DUF3527, and KIP1-like protein: V4RGS5_9ROSI, V4RH22_9ROSI, V4RSY8_9ROSI, V4RU76_9ROSI, V4S041_9ROSI, V4S3Z2_9ROSI, V4SHL2_9ROSI, V4SND0_9ROSI, V4SSW1_9ROSI, V4TA47_9ROSI, V4TFC5_9ROSI, V4TPE3_9ROSI, V4TQK9_9ROSI, V4TRY8_9ROSI, V4U4J7_9ROSI, V4V452_9ROSI, V4VUJ3_9ROSI, V4W6B8_9ROSI
Mixed, incl. Protein of unknown function DUF3527, and DUF3741-associated sequence motif: V4RH22_9ROSI, V4RU76_9ROSI, V4S041_9ROSI, V4S3Z2_9ROSI, V4TPE3_9ROSI, V4TQK9_9ROSI, V4U4J7_9ROSI, V4V452_9ROSI, V4VUJ3_9ROSI, V4W6B8_9ROSI
Mixed, incl. GROWING PLUS-END TRACKING 1/2, and Protein of unknown function DUF3527: V4RH22_9ROSI, V4RU76_9ROSI, V4S3Z2_9ROSI, V4TPE3_9ROSI, V4W6B8_9ROSI
Mixed, incl. Protein of unknown function DUF1635, and E3 ubiquitin-protein ligase MBR1/2-like: V4RSY8_9ROSI, V4SND0_9ROSI, V4SSW1_9ROSI, V4TA47_9ROSI, V4TRY8_9ROSI
Mixed, incl. 3-isopropylmalate dehydratase activity, and Plant specific eukaryotic initiation factor 4B: V4RWH9_9ROSI, V4SDC1_9ROSI, V4SNJ6_9ROSI, V4ST89_9ROSI, V4TCH6_9ROSI, V4TK55_9ROSI, V4U0B3_9ROSI, V4UEC5_9ROSI, V4UJ93_9ROSI, V4VM22_9ROSI
Mixed, incl. Plant specific eukaryotic initiation factor 4B, and Protein of unknown function DUF863, plant: V4ST89_9ROSI, V4TCH6_9ROSI, V4TK55_9ROSI, V4UEC5_9ROSI, V4UJ93_9ROSI
Mostly uncharacterized, incl. Protein WAVE-DAMPENED 2-like, and Protein JASON: V4S3K5_9ROSI, V4SEY5_9ROSI, V4SGL0_9ROSI, V4SM30_9ROSI, V4SP65_9ROSI, V4SU02_9ROSI, V4TFH3_9ROSI, V4U1U4_9ROSI, V4U2I1_9ROSI, V4UFV9_9ROSI, V4VD94_9ROSI, V4VHH0_9ROSI
Mixed, incl. Protein WAVE-DAMPENED 2-like, and Protein JASON: V4S3K5_9ROSI, V4SGL0_9ROSI, V4SP65_9ROSI, V4SU02_9ROSI, V4TFH3_9ROSI, V4VD94_9ROSI, V4VHH0_9ROSI
Mixed, incl. Transcription factor bHLH91-like, and Protein WVD2-like 7: V4RT15_9ROSI, V4S353_9ROSI, V4SX03_9ROSI, V4TJ11_9ROSI, V4U988_9ROSI, V4UEW1_9ROSI, V4UR46_9ROSI
Mostly uncharacterized, incl. Protein LAZY1, and SOB-five-Like (SOFL) family: V4S4S3_9ROSI, V4SCJ9_9ROSI, V4SJX8_9ROSI, V4SMP2_9ROSI, V4STR3_9ROSI, V4T5H8_9ROSI, V4TC88_9ROSI, V4THL0_9ROSI, V4TL20_9ROSI, V4U9S3_9ROSI, V4URV8_9ROSI
Mixed, incl. Protein LAZY1, and Fusaric acid resistance protein-like: V4S4S3_9ROSI, V4SJX8_9ROSI, V4SMP2_9ROSI, V4STR3_9ROSI, V4TL20_9ROSI, V4URV8_9ROSI
Mixed, incl. SOB-five-Like (SOFL) family, and Protein PHYTOCHROME KINASE SUBSTRATE: V4SCJ9_9ROSI, V4T5H8_9ROSI, V4TC88_9ROSI, V4THL0_9ROSI, V4U9S3_9ROSI
U2 snRNP: V4S2K9_9ROSI, V4S6W4_9ROSI, V4UBC3_9ROSI, V4UCX6_9ROSI, V4UEB8_9ROSI
Mostly uncharacterized, incl. B3 domain-containing protein REM16-like, and Ran-binding protein Vid30/RanBPM/SPLA, SPRY domain: V4S779_9ROSI, V4S9S3_9ROSI, V4SA55_9ROSI, V4SHD6_9ROSI, V4SJQ6_9ROSI, V4SJT6_9ROSI, V4SNL1_9ROSI, V4SUH6_9ROSI, V4T4G3_9ROSI, V4T545_9ROSI, V4T810_9ROSI, V4T8Y7_9ROSI, V4TJF8_9ROSI, V4TVA8_9ROSI, V4U461_9ROSI, V4UAM0_9ROSI, V4UIG9_9ROSI, V4UJM9_9ROSI, V4VX77_9ROSI
Mostly uncharacterized, incl. Transcription factor SAC51-like, and Transcription factor LHW-like: V4S9S3_9ROSI, V4SA55_9ROSI, V4SHD6_9ROSI, V4SJT6_9ROSI, V4SNL1_9ROSI, V4T4G3_9ROSI, V4T545_9ROSI, V4T810_9ROSI, V4T8Y7_9ROSI, V4U461_9ROSI, V4UJM9_9ROSI
Mixed, incl. B3 domain-containing protein REM16-like, and Protein of unknown function DUF868, plant: V4SJT6_9ROSI, V4SNL1_9ROSI, V4T4G3_9ROSI, V4T8Y7_9ROSI, V4UJM9_9ROSI
